Organism: Arenibacter palladensis. Proteins placed by automatic annotation (unreviewed entries).

Sub-pathway: 3-deoxy-D-manno-octulosonate from D-ribulose 5-phosphate
Step 2 of 3: 3-deoxy-8-phosphooctulonate synthase (EC 2.5.1.55). Genes: SAMN03080594_111134 (A0A1M5GN94)
  D-arabinose 5-phosphate + phosphoenolpyruvate + H2O = 3-deoxy-alpha-D-manno-2-octulosonate-8-phosphate + phosphate [RHEA:14053]

Pathway: 3-deoxy-D-manno-octulosonate biosynthesis (carbohydrate biosynthesis) in Arenibacter palladensis.
